Nucleotide Salvage Pathway in Hydrogenophaga intermedia S1
Subsystem of EMBL GEMs Hydrogenophaga intermedia S1, a genome-scale metabolic model of Hydrogenophaga intermedia S1. It holds 81 reactions and 70 genes.
The model file names no subsystems; reactions are grouped by the subsystem or pathway that their identifiers have in BiGG, VMH, KEGG or MetaCyc, so a group may be only a fragment of its pathway.

reaction | equation | compartment | EC | gene rule | PMID
ADK1: Adenylate kinase | AMP + ATP <=> 2 ADP | cytosol | 2.7.4.3 | WP_009516410.1 | -
ADNCYC: Adenylate cyclase | ATP => CAMP + Diphosphate | cytosol | 4.6.1.1 | WP_009520133.1 or WP_009520694.1 or WP_081921949.1 | -
PDE1: 3',5'-cyclic-nucleotide phosphodiesterase | CAMP + H2O => AMP + H+ | cytosol | 3.1.4.53 | WP_009519137.1 or WP_009520693.1 | -
ADPRDP: ADPribose diphosphatase | ADPribose + H2O => AMP + 2 H+ + Alpha-D-Ribose 5-phosphate | cytosol | 3.6.1.13 | WP_009517385.1 or WP_009520146.1 | -
AMPN: AMP nucleosidase | AMP + H2O => Adenine + Alpha-D-Ribose 5-phosphate | cytosol | 3.2.2.4 | WP_009517065.1 | -
ADPT: Adenine phosphoribosyltransferase | Adenine + 5-Phospho-alpha-D-ribose 1-diphosphate => AMP + Diphosphate | cytosol | 2.4.2.8 | WP_009516944.1 | -
AP4AS: Ap4A synthetase | 2 ATP + H+ => P1,P4-Bis(5'-adenosyl) tetraphosphate + Diphosphate | cytosol | 2.7.7 | WP_009516838.1 | -
AP4AH: Ap4A hydrolase | P1,P4-Bis(5'-adenosyl) tetraphosphate + H2O => 2 ADP + 2 H+ | cytosol | 3.6.1.41 | WP_009517937.1 | -
ATPHs: ATP amine hydrolysis (spontaneous) | ATP + H+ + H2O => ITP + Ammonium | cytosol | 3.5.4.18 | none (spontaneous) | -
ADK4: Adentylate kinase (ITP) | AMP + ITP <=> ADP + IDP | cytosol | - | - | -
NTP10: Nucleoside-triphosphatase (ITP) | H2O + ITP => H+ + IDP + Phosphate | cytosol | 3.6.1.5 | WP_009518050.1 | -
NTPP9: Nucleoside triphosphate pyrophosphorylase (itp) | H2O + ITP => H+ + IMP + Diphosphate | cytosol | 3.6.1.8 | WP_009519951.1 | -
NTD11: 5'-nucleotidase (IMP) | H2O + IMP => Inosine + Phosphate | cytosol | 3.1.3.5 | WP_009518470.1 or WP_009519574.1 | -
INSK: Insosine kinase | ATP + Inosine => ADP + H+ + IMP | cytosol | 2.7.1.73 | - | -
CSND: Cytosine deaminase | Cytosine + H+ + H2O => Ammonium + Uracil | cytosol | 3.5.4.1 | WP_009516178.1 or WP_009517430.1 | -
DURIPP: Deoxyuridine phosphorylase | Deoxyuridine + Phosphate <=> 2-Deoxy-D-ribose 1-phosphate + Uracil | cytosol | 2.4.2.4 | WP_003121540.1 | -
PUNP4: Purine-nucleoside phosphorylase (Deoxyguanosine) | Deoxyguanosine + Phosphate <=> 2-Deoxy-D-ribose 1-phosphate + Guanine | cytosol | 2.4.2.4 | - | -
PUNP6: Purine-nucleoside phosphorylase (Deoxyinosine) | Deoxyinosine + Phosphate <=> 2-Deoxy-D-ribose 1-phosphate + Hypoxanthine | cytosol | 2.4.2.4 | - | -
TMDPP: Thymidine phosphorylase | Phosphate + Thymidine <=> 2-Deoxy-D-ribose 1-phosphate + Thymine | cytosol | 2.4.2.4 | WP_003121540.1 | -
HXAND: Hypoxanthine dehydrogenase | H2O + Hypoxanthine + Nicotinamide adenine dinucleotide => H+ + Nicotinamide adenine dinucleotide - reduced + Xanthine | cytosol | 1.17.1.4 | WP_009515210.1 or WP_009517788.1 or WP_035624427.1 or WP_081922055.1 or (WP_009517903.1 and WP_009517904.1) | -
XAND: Xanthine dehydrogenase | H2O + Nicotinamide adenine dinucleotide + Xanthine => H+ + Nicotinamide adenine dinucleotide - reduced + Urate | cytosol | 1.17.1.4 | WP_009515210.1 or WP_009517788.1 or WP_009518969.1 or WP_035624427.1 or WP_081922055.1 or (WP_009517903.1 and WP_009517904.1) | -
XPPT: Xanthine phosphoribosyltransferase | 5-Phospho-alpha-D-ribose 1-diphosphate + Xanthine => Diphosphate + Xanthosine 5'-phosphate | cytosol | 2.4.2.8 | WP_009517633.1 | -
HXPRT: Hypoxanthine phosphoribosyltransferase (Hypoxanthine) | Hypoxanthine + 5-Phospho-alpha-D-ribose 1-diphosphate => IMP + Diphosphate | cytosol | 2.4.2.8 | WP_009517633.1 | -
GUAD: Guanine deaminase | Guanine + H+ + H2O => Ammonium + Xanthine | cytosol | 3.5.4.3 | WP_009517914.1 or WP_009519982.1 or WP_009519986.1 | -
GUAPRT: Guanine phosphoribosyltransferase | Guanine + 5-Phospho-alpha-D-ribose 1-diphosphate => GMP + Diphosphate | cytosol | 2.4.2.8 | WP_009517633.1 | -
GK1: Guanylate kinase (GMP:ATP) | ATP + GMP <=> ADP + GDP | cytosol | 2.7.4.8 | WP_009519946.1 | -
NTD9: 5'-nucleotidase (GMP) | GMP + H2O => Guanosine + Phosphate | cytosol | 3.1.3.5 | WP_009518470.1 or WP_009519574.1 | -
PYROX: Pyrimidine oxygenase | H+ + Nicotinamide adenine dinucleotide - reduced + O2 + Uracil => Nicotinamide adenine dinucleotide + Ureidoacrylate peracid | cytosol | - | WP_009519217.1 and WP_035620933.1 | -
URACPAH: Peroxyureidoacrylate hydrolase | H2O + Ureidoacrylate peracid => Carbamate + H+ + Peroxyaminoacrylate | cytosol | 3.5.1.110 | WP_009518686.1 | -
CBMD: Carbamate deaminase | Carbamate + 2 H+ => CO2 + Ammonium | cytosol | 4.2.1.104 | none (spontaneous) | -
POAACR: Peroxyaminoacrylate reductase | Nicotinamide adenine dinucleotide - reduced + Peroxyaminoacrylate => 3-Aminoacrylate + H2O + Nicotinamide adenine dinucleotide | cytosol | - | WP_009516170.1 | -
3AMACHYD: 3-aminoacrylate hydrolase | 3-Aminoacrylate + H+ + H2O => Malonate semialdehyde + Ammonium | cytosol | 3.5.1.- | WP_009517657.1 | -
UPPRT: Uracil phosphoribosyltransferase | 5-Phospho-alpha-D-ribose 1-diphosphate + Uracil => Diphosphate + UMP | cytosol | 2.4.2.9 | WP_009516579.1 or WP_009517764.1 | -
NTD2: 5'-nucleotidase (UMP) | H2O + UMP => Phosphate + Uridine | cytosol | 3.1.3.5 | WP_009518331.1 or WP_009518470.1 or WP_009519574.1 | -
URIK1: Uridine kinase  ATPUridine | ATP + Uridine => ADP + H+ + UMP | cytosol | 2.7.1.48 | - | -
UMPK: UMP kinase | ATP + UMP <=> ADP + UDP | cytosol | 2.7.4.4 | WP_009517552.1 | -
DGUNC: Diguanylate cyclase | 2 GTP => 2 Diphosphate + Cyclic diguanosine monophosphate | cytosol | - | WP_009516278.1 or WP_009516355.1 or WP_009516839.1 or WP_009517537.1 or WP_009519657.1 or WP_009519771.1 or WP_009519773.1 or WP_009519826.1 or WP_035622743.1 or WP_081921963.1 | -
GTPHs: GTP amine hydrolysis (spontaneous) | GTP + H+ + H2O => Ammonium + XTP | cytosol | - | none (spontaneous) | -
NTPP11: Nucleoside triphosphate pyrophosphorylase (xtp) | H2O + XTP => H+ + Diphosphate + Xanthosine 5'-phosphate | cytosol | 3.6.1.66 | WP_009519951.1 | -
GUACYC: Guanylate cyclase | GTP => 3',5'-Cyclic GMP + Diphosphate | cytosol | 4.6.1.2 | WP_009520694.1 | -
PDE4: 3',5'-cyclic-nucleotide phosphodiesterase | 3',5'-Cyclic GMP + H2O => GMP + H+ | cytosol | 3.1.4.35 | WP_009519137.1 | -
LDGUNPD: Linear diguanylate phosphodiesterase | H2O + 5-Phosphoguanylyl(3->5)guanosine => 2 GMP + H+ | cytosol | - | - | -
NDPK1: Nucleoside-diphosphate kinase (ATP:GDP) | ATP + GDP <=> ADP + GTP | cytosol | 2.7.4.6 | WP_009517616.1 | -
NDPK2: Nucleoside-diphosphate kinase (ATP:UDP) | ATP + UDP <=> ADP + UTP | cytosol | 2.7.4.6 | WP_009517616.1 | -
NNATr: Nicotinate-nucleotide adenylyltransferase | ATP + H+ + Nicotinate D-ribonucleotide <=> Deamino-NAD+ + Diphosphate | cytosol | 2.7.7.18 | WP_009515826.1 | -
NTD3: 5'-nucleotidase (dCMP) | DCMP + H2O => Deoxycytidine + Phosphate | cytosol | 3.1.3.89 | WP_009519574.1 | -
NTD4: 5'-nucleotidase (CMP) | CMP + H2O => Cytidine + Phosphate | cytosol | 3.1.3.91 | WP_009518470.1 or WP_009519574.1 | -
NTD7: 5'-nucleotidase (AMP) | AMP + H2O => Adenosine + Phosphate | cytosol | 3.1.3.5 | WP_009518470.1 or WP_009519574.1 | -
ADA: Adenosine deaminase | Adenosine + H+ + H2O => Inosine + Ammonium | cytosol | 3.5.4.4 | WP_009517912.1 or WP_009520379.1 | -
ADNK1: Adenosine kinase | Adenosine + ATP => ADP + AMP + H+ | cytosol | 2.7.1.74 | WP_009516569.1 | -
NTP3: Nucleoside-triphosphatase (GTP) | GTP + H2O => GDP + H+ + Phosphate | cytosol | 3.6.5.6 | WP_009518050.1 | -
NTPP2: Nucleoside triphosphate pyrophosphorylase (gtp) | GTP + H2O => GMP + H+ + Diphosphate | cytosol | 3.6.1.8 | WP_009516500.1 | -
RNDR1: Ribonucleoside-diphosphate reductase (ADP) | ADP + Reduced thioredoxin => DADP + H2O + Oxidized thioredoxin | cytosol | 1.17.4.1 | WP_009517103.1 or WP_009519613.1 or WP_009520389.1 or (WP_009516571.1 and WP_009516572.1) | -
DADK: Deoxyadenylate kinase | ATP + DAMP <=> ADP + DADP | cytosol | 2.7.4.3 | WP_009516410.1 or WP_009516721.1 | -
NDPK8: Nucleoside-diphosphate kinase (ATP:dADP) | ATP + DADP <=> ADP + DATP | cytosol | 2.7.4.6 | WP_009517616.1 | -
DATPHs: DATP amine hydrolysis (spontaneous) | DATP + H+ + H2O => DITP + Ammonium | cytosol | - | none (spontaneous) | -
NTPP10: Nucleoside triphosphate pyrophosphorylase (ditp) | DITP + H2O => DIMP + H+ + Diphosphate | cytosol | 3.6.1.66 | WP_009519951.1 | -
NTD12: 5'-nucleotidase (dIMP) | DIMP + H2O => Deoxyinosine + Phosphate | cytosol | - | WP_009519574.1 | -
NTPP5: Nucleoside triphosphate pyrophosphorylase (datp) | DATP + H2O => DAMP + H+ + Diphosphate | cytosol | 3.6.1.19 | WP_009516539.1 | -
NTD6: 5'-nucleotidase (dAMP) | DAMP + H2O => Deoxyadenosine + Phosphate | cytosol | 3.1.3.89 | WP_009519574.1 | -
DADA: Deoxyadenosine deaminase | Deoxyadenosine + H+ + H2O => Deoxyinosine + Ammonium | cytosol | 3.5.4.4 | WP_009517912.1 | -
RNDR2: Ribonucleoside-diphosphate reductase (GDP) | GDP + Reduced thioredoxin => DGDP + H2O + Oxidized thioredoxin | cytosol | 1.17.4.1 | WP_009517103.1 or WP_009519613.1 or WP_009520389.1 or (WP_009516571.1 and WP_009516572.1) | -
DGK1: Deoxyguanylate kinase (dGMP:ATP) | ATP + DGMP <=> ADP + DGDP | cytosol | 2.7.4.8 | WP_009519946.1 | -
NDPK5: Nucleoside-diphosphate kinase (ATP:dGDP) | ATP + DGDP <=> ADP + DGTP | cytosol | 2.7.4.6 | WP_009517616.1 | -
NTPP1: Nucleoside triphosphate pyrophosphorylase (dgtp) | DGTP + H2O => DGMP + H+ + Diphosphate | cytosol | 3.6.1.19 | WP_009516500.1 | -
NTD8: 5'-nucleotidase (dGMP) | DGMP + H2O => Deoxyguanosine + Phosphate | cytosol | 3.1.3.89 | WP_009519574.1 | -
NTPTP1: Nucleoside triphosphate tripolyhydrolase | DGTP + H2O => Deoxyguanosine + Inorganic triphosphate | cytosol | 3.1.5.1 | WP_009516458.1 | -
RNDR4: Ribonucleoside-diphosphate reductase (UDP) | Reduced thioredoxin + UDP => DUDP + H2O + Oxidized thioredoxin | cytosol | 1.17.4.1 | WP_009517103.1 or WP_009519613.1 or WP_009520389.1 or (WP_009516571.1 and WP_009516572.1) | -
NDPK6: Nucleoside-diphosphate kinase (ATP:dUDP) | ATP + DUDP <=> ADP + DUTP | cytosol | 2.7.4.6 | WP_009517616.1 | -
DUTPDP: DUTP diphosphatase | DUTP + H2O => DUMP + H+ + Diphosphate | cytosol | 3.6.1.23 | WP_009517222.1 | -
NTD1: 5'-nucleotidase (dUMP) | DUMP + H2O => Deoxyuridine + Phosphate | cytosol | 3.1.3.89 | WP_009518331.1 or WP_009519574.1 | -
TMDS: Thymidylate synthase | DUMP + 5,10-Methylenetetrahydrofolate => 7,8-Dihydrofolate + DTMP | cytosol | 2.1.1.45 | WP_009515245.1 or WP_009517719.1 | -
DTMPK: DTMP kinase | ATP + DTMP <=> ADP + DTDP | cytosol | 2.7.4.9 | WP_035621428.1 | -
NDPK4: Nucleoside-diphosphate kinase (ATP:dTDP) | ATP + DTDP <=> ADP + DTTP | cytosol | 2.7.4.6 | WP_009517616.1 | -
URIDK2r: Uridylate kinase (dUMP) | ATP + DUMP <=> ADP + DUDP | cytosol | 2.7.4.9 | WP_009517552.1 | -
TMDK1: Thymidine kinase (ATP:thymidine) | ATP + Thymidine => ADP + DTMP + H+ | cytosol | 2.7.1.21 | - | -
DCTPD: DCTP deaminase | DCTP + H+ + H2O => DUTP + Ammonium | cytosol | 3.5.4.13 | WP_009517930.1 or WP_081921958.1 | -
NDPK3: Nucleoside-diphosphate kinase (ATP:CDP) | ATP + CDP <=> ADP + CTP | cytosol | 2.7.4.6 | WP_009517616.1 | -
NTP5: Nucleoside-triphosphatase (CTP) | CTP + H2O => CDP + H+ + Phosphate | cytosol | 3.6.1.5 | WP_009518050.1 | -
RNDR3: Ribonucleoside-diphosphate reductase (CDP) | CDP + Reduced thioredoxin => DCDP + H2O + Oxidized thioredoxin | cytosol | 1.17.4.1 | WP_009517103.1 or WP_009519613.1 or WP_009520389.1 or (WP_009516571.1 and WP_009516572.1) | -
NDPK7: Nucleoside-diphosphate kinase (ATP:dCDP) | ATP + DCDP <=> ADP + DCTP | cytosol | 2.7.4.6 | WP_009517616.1 | -

Genes: WP_009517657.1, WP_009517912.1, WP_009520379.1, WP_009516410.1, WP_009520133.1, WP_009520694.1, WP_081921949.1, WP_009516569.1, WP_009517385.1, WP_009520146.1, WP_009516944.1, WP_009517065.1, WP_009517937.1, WP_009516838.1, WP_009516178.1, WP_009517430.1, WP_009516721.1, WP_009517930.1, WP_081921958.1, WP_009519946.1, WP_009516278.1, WP_009516355.1, WP_009516839.1, WP_009517537.1, WP_009519657.1, WP_009519771.1, WP_009519773.1, WP_009519826.1, WP_035622743.1, WP_081921963.1, WP_035621428.1, WP_003121540.1, WP_009517222.1, WP_009517914.1, WP_009519982.1, WP_009519986.1, WP_009517633.1, WP_009515210.1, WP_009517788.1, WP_035624427.1, WP_081922055.1, WP_009517903.1, WP_009517904.1, WP_009517616.1, WP_009515826.1, WP_009518331.1, WP_009519574.1, WP_009518470.1, WP_009518050.1, WP_009516500.1, WP_009519951.1, WP_009516539.1, WP_009516458.1, WP_009519137.1, WP_009520693.1, WP_009516170.1, WP_009519217.1, WP_035620933.1, WP_009517103.1, WP_009519613.1, WP_009520389.1, WP_009516571.1, WP_009516572.1, WP_009515245.1, WP_009517719.1, WP_009517552.1, WP_009516579.1, WP_009517764.1, WP_009518686.1, WP_009518969.1